# Fatty acid degradation - Alternaria alternata
KEGG pathway aalt00071
Organism: Alternaria alternata (Eukaryotes > Fungi > Ascomycetes > Dothideomycetes)
The steps and any description are KEGG's general ones. This genome's genes are matched to them by orthology.
Class: Metabolism > Lipid metabolism

beta-Oxidation (module M00087, partly present):
1) Palmitoyl-CoA => trans-Hexadec-2-enoyl-CoA. Palmitoyl-CoA + FAD <=> trans-Hexadec-2-enoyl-CoA + FADH2 (R01279, EC 1.3.3.6, 1.3.8.7). Catalysed by acyl-CoA oxidase: CC77DRAFT_1054708, CC77DRAFT_1067621, CC77DRAFT_677957; acyl-CoA dehydrogenase: CC77DRAFT_1097638, CC77DRAFT_948166, CC77DRAFT_991076.
2) trans-Hexadec-2-enoyl-CoA <=> (S)-3-Hydroxyhexadecanoyl-CoA. (S)-3-Hydroxyhexadecanoyl-CoA <=> trans-Hexadec-2-enoyl-CoA + H2O (R04738, EC 4.2.1.17). Catalysed by enoyl-CoA hydratase: CC77DRAFT_1034282.
3) (S)-3-Hydroxyhexadecanoyl-CoA <=> 3-Oxopalmitoyl-CoA. Reaction R04737. No gene is listed for this step.
4) 3-Oxopalmitoyl-CoA <=> Tetradecanoyl-CoA + Acetyl-CoA. Tetradecanoyl-CoA + Acetyl-CoA <=> CoA + 3-Oxopalmitoyl-CoA (R03991, EC 2.3.1.16). Catalysed by acetyl-CoA acyltransferase 1: CC77DRAFT_1021580.
5) Tetradecanoyl-CoA => trans-Tetradec-2-enoyl-CoA. Tetradecanoyl-CoA + FAD <=> trans-Tetradec-2-enoyl-CoA + FADH2 (R03990, EC 1.3.3.6, 1.3.8.7). Catalysed by acyl-CoA oxidase: CC77DRAFT_1054708, CC77DRAFT_1067621, CC77DRAFT_677957; acyl-CoA dehydrogenase: CC77DRAFT_1097638, CC77DRAFT_948166, CC77DRAFT_991076.
6) trans-Tetradec-2-enoyl-CoA <=> (S)-3-Hydroxytetradecanoyl-CoA. (S)-3-Hydroxytetradecanoyl-CoA <=> trans-Tetradec-2-enoyl-CoA + H2O (R04740, EC 4.2.1.17). Catalysed by enoyl-CoA hydratase: CC77DRAFT_1034282.
7) (S)-3-Hydroxytetradecanoyl-CoA <=> 3-Oxotetradecanoyl-CoA. Reaction R04739. No gene is listed for this step.
8) 3-Oxotetradecanoyl-CoA <=> Lauroyl-CoA + Acetyl-CoA. Lauroyl-CoA + Acetyl-CoA <=> CoA + 3-Oxotetradecanoyl-CoA (R03858, EC 2.3.1.16). Catalysed by acetyl-CoA acyltransferase 1: CC77DRAFT_1021580.
9) Lauroyl-CoA => 2-trans-Dodecenoyl-CoA. Lauroyl-CoA + FAD <=> 2-trans-Dodecenoyl-CoA + FADH2 (R03857, EC 1.3.3.6, 1.3.8.7). Catalysed by acyl-CoA oxidase: CC77DRAFT_1054708, CC77DRAFT_1067621, CC77DRAFT_677957; acyl-CoA dehydrogenase: CC77DRAFT_1097638, CC77DRAFT_948166, CC77DRAFT_991076.
10) 2-trans-Dodecenoyl-CoA <=> (S)-3-Hydroxydodecanoyl-CoA. (S)-3-Hydroxydodecanoyl-CoA <=> 2-trans-Dodecenoyl-CoA + H2O (R04170, EC 4.2.1.17). Catalysed by enoyl-CoA hydratase: CC77DRAFT_1034282.
11) (S)-3-Hydroxydodecanoyl-CoA <=> 3-Oxododecanoyl-CoA. Reaction R04741. No gene is listed for this step.
12) 3-Oxododecanoyl-CoA <=> Decanoyl-CoA + Acetyl-CoA. Decanoyl-CoA + Acetyl-CoA <=> CoA + 3-Oxododecanoyl-CoA (R04742, EC 2.3.1.16). Catalysed by acetyl-CoA acyltransferase 1: CC77DRAFT_1021580.
13) Decanoyl-CoA => trans-Dec-2-enoyl-CoA. Decanoyl-CoA + FAD <=> trans-Dec-2-enoyl-CoA + FADH2 (R04754, EC 1.3.3.6, 1.3.8.7). Catalysed by acyl-CoA oxidase: CC77DRAFT_1054708, CC77DRAFT_1067621, CC77DRAFT_677957; acyl-CoA dehydrogenase: CC77DRAFT_1097638, CC77DRAFT_948166, CC77DRAFT_991076.
14) trans-Dec-2-enoyl-CoA <=> (S)-Hydroxydecanoyl-CoA. (S)-Hydroxydecanoyl-CoA <=> trans-Dec-2-enoyl-CoA + H2O (R04744, EC 4.2.1.17). Catalysed by enoyl-CoA hydratase: CC77DRAFT_1034282.
15) (S)-Hydroxydecanoyl-CoA <=> 3-Oxodecanoyl-CoA. Reaction R04743. No gene is listed for this step.
16) 3-Oxodecanoyl-CoA <=> Octanoyl-CoA + Acetyl-CoA. Octanoyl-CoA + Acetyl-CoA <=> CoA + 3-Oxodecanoyl-CoA (R03778, EC 2.3.1.16). Catalysed by acetyl-CoA acyltransferase 1: CC77DRAFT_1021580.
17) Octanoyl-CoA => trans-Oct-2-enoyl-CoA. Octanoyl-CoA + FAD <=> trans-Oct-2-enoyl-CoA + FADH2 (R03777, EC 1.3.3.6, 1.3.8.7). Catalysed by acyl-CoA oxidase: CC77DRAFT_1054708, CC77DRAFT_1067621, CC77DRAFT_677957; acyl-CoA dehydrogenase: CC77DRAFT_1097638, CC77DRAFT_948166, CC77DRAFT_991076.
18) trans-Oct-2-enoyl-CoA <=> (S)-3-Hydroxyoctanoyl-CoA. (S)-3-Hydroxyoctanoyl-CoA <=> trans-Oct-2-enoyl-CoA + H2O (R04746, EC 4.2.1.17). Catalysed by enoyl-CoA hydratase: CC77DRAFT_1034282.
19) (S)-3-Hydroxyoctanoyl-CoA <=> 3-Oxooctanoyl-CoA. Reaction R04745. No gene is listed for this step.
20) 3-Oxooctanoyl-CoA <=> Hexanoyl-CoA + Acetyl-CoA. Hexanoyl-CoA + Acetyl-CoA <=> CoA + 3-Oxooctanoyl-CoA (R04747, EC 2.3.1.16). Catalysed by acetyl-CoA acyltransferase 1: CC77DRAFT_1021580.
21) Hexanoyl-CoA => trans-Hex-2-enoyl-CoA. Hexanoyl-CoA + FAD <=> trans-Hex-2-enoyl-CoA + FADH2 (R04751, EC 1.3.3.6, 1.3.8.5, 1.3.8.7). Catalysed by acyl-CoA oxidase: CC77DRAFT_1054708, CC77DRAFT_1067621, CC77DRAFT_677957; acyl-CoA dehydrogenase: CC77DRAFT_1097638, CC77DRAFT_948166, CC77DRAFT_991076; short-chain 2-methylacyl-CoA dehydrogenase: CC77DRAFT_1053649.
22) trans-Hex-2-enoyl-CoA <=> (S)-Hydroxyhexanoyl-CoA. (S)-Hydroxyhexanoyl-CoA <=> trans-Hex-2-enoyl-CoA + H2O (R04749, EC 4.2.1.17). Catalysed by enoyl-CoA hydratase: CC77DRAFT_1034282.
23) (S)-Hydroxyhexanoyl-CoA <=> 3-Oxohexanoyl-CoA. Reaction R04748. No gene is listed for this step.
24) 3-Oxohexanoyl-CoA <=> Butanoyl-CoA + Acetyl-CoA. Acetyl-CoA + Butanoyl-CoA <=> CoA + 3-Oxohexanoyl-CoA (R01177, EC 2.3.1.16, 2.3.1.9). Catalysed by acetyl-CoA C-acetyltransferase: CC77DRAFT_1061268, CC77DRAFT_807065; acetyl-CoA acyltransferase 1: CC77DRAFT_1021580.
25) Butanoyl-CoA => Crotonoyl-CoA. Butanoyl-CoA + FAD <=> FADH2 + Crotonoyl-CoA (R01175, EC 1.3.3.6, 1.3.8.7). Catalysed by acyl-CoA oxidase: CC77DRAFT_1054708, CC77DRAFT_1067621, CC77DRAFT_677957; acyl-CoA dehydrogenase: CC77DRAFT_1097638, CC77DRAFT_948166, CC77DRAFT_991076; short-chain 2-methylacyl-CoA dehydrogenase: CC77DRAFT_1053649.
26) Crotonoyl-CoA <=> (S)-3-Hydroxybutanoyl-CoA. (S)-3-Hydroxybutanoyl-CoA <=> Crotonoyl-CoA + H2O (R03026, EC 4.2.1.17). Catalysed by enoyl-CoA hydratase: CC77DRAFT_1034282.
27) (S)-3-Hydroxybutanoyl-CoA <=> Acetoacetyl-CoA. Reaction R01975. No gene is listed for this step.
28) Acetoacetyl-CoA <=> Acetyl-CoA. 2 Acetyl-CoA <=> CoA + Acetoacetyl-CoA (R00238, EC 2.3.1.16, 2.3.1.9). Catalysed by acetyl-CoA C-acetyltransferase: CC77DRAFT_1061268, CC77DRAFT_807065; acetyl-CoA acyltransferase 1: CC77DRAFT_1021580.

Further reactions:
Hexadecanoic acid <=> Palmitoyl-CoA. ATP + Hexadecanoic acid + CoA <=> AMP + Palmitoyl-CoA + Diphosphate (R01280, EC 6.2.1.3). Catalysed by long-chain-fatty-acid---CoA ligase: CC77DRAFT_1033357, CC77DRAFT_929082.
Glutaryl-CoA => Crotonoyl-CoA. Glutaryl-CoA + FAD <=> FADH2 + Crotonoyl-CoA + CO2 (R02487, EC 1.3.8.6). Catalysed by glutaryl-CoA dehydrogenase: CC77DRAFT_943526.
cis,cis-3,6-Dodecadienoyl-CoA <=> trans,cis-Lauro-2,6-dienoyl-CoA (R04756, EC 5.3.3.8). Catalysed by Delta3-Delta2-enoyl-CoA isomerase: CC77DRAFT_1015229, CC77DRAFT_1087261, CC77DRAFT_265112.
Primary alcohol <=> Aldehyde. Primary alcohol + NAD+ <=> Aldehyde + NADH + H+ (R00623, EC 1.1.1.1). Catalysed by S-(hydroxymethyl)glutathione dehydrogenase / alcohol dehydrogenase: CC77DRAFT_1023456; alcohol dehydrogenase, propanol-preferring: CC77DRAFT_1004828, CC77DRAFT_1015359, CC77DRAFT_1049514, CC77DRAFT_1056166, CC77DRAFT_1061011, CC77DRAFT_121834, CC77DRAFT_936871.
Aldehyde <=> Fatty acid. Aldehyde + NAD+ + H2O <=> Fatty acid + NADH + H+ (R00631, EC 1.2.1.3). Catalysed by aldehyde dehydrogenase (NAD+): CC77DRAFT_1019268, CC77DRAFT_1057494, CC77DRAFT_1069422, CC77DRAFT_962176, CC77DRAFT_969684, CC77DRAFT_976923.
Fatty acid => alpha-Hydroxy fatty acid. [Reduced NADPH---hemoprotein reductase] + Fatty acid + Oxygen <=> alpha-Hydroxy fatty acid + [Oxidized NADPH---hemoprotein reductase] + H2O (R04121, EC 1.14.14.1). Catalysed by cytochrome P450 / NADPH-cytochrome P450 reductase: CC77DRAFT_1020959, CC77DRAFT_1067991.

Other genes on the map:
CC77DRAFT_1024093: 3-ketoacyl-CoA thiolase
CC77DRAFT_1024610: 3-ketoacyl-CoA thiolase
CC77DRAFT_997930: 3-ketoacyl-CoA thiolase

Modules complete in this genome:
beta-Oxidation, acyl-CoA synthesis (M00086)
